D-Amino acid metabolism - Alteromonas macleodii English Channel 673
KEGG pathway amg00470
Organism: Alteromonas macleodii English Channel 673 (Prokaryotes > Bacteria > other Gammaproteobacteria > Alteromonas)
The steps and any description are KEGG's general ones. This genome's genes are matched to them by orthology.
Class: Metabolism > Metabolism of other amino acids

Reactions:
D-Ornithine <=> 5-Amino-2-oxopentanoic acid. D-Ornithine + 2-Oxo acid <=> 5-Amino-2-oxopentanoic acid + D-Amino acid (R02459, EC 2.6.1.21). Catalysed by D-alanine transaminase: AMEC673_10955.
D-Arginine <=> 5-Guanidino-2-oxopentanoate. D-Arginine + 2-Oxo acid <=> 5-Guanidino-2-oxopentanoate + D-Amino acid (R02924, EC 2.6.1.21). Catalysed by D-alanine transaminase: AMEC673_10955.
L-Arginine <=> D-Arginine (R00567, EC 5.1.1.10). Catalysed by amino-acid racemase: AMEC673_19150.
L-Alanine <=> D-Alanine (R00401, EC 5.1.1.1). Catalysed by alanine racemase: AMEC673_02250.
D-Alanine <=> Pyruvate. D-Alanine + 2-Oxoglutarate <=> Pyruvate + D-Glutamate (R01148, EC 2.6.1.21). Catalysed by D-alanine transaminase: AMEC673_10955.
D-Alanine => D-Alanyl-D-alanine. ATP + 2 D-Alanine <=> ADP + Orthophosphate + D-Alanyl-D-alanine (R01150, EC 6.3.2.4). Catalysed by D-alanine-D-alanine ligase: AMEC673_14505.
D-Alanine <=> Pyruvate. D-Amino acid + Pyruvate <=> 2-Oxo acid + D-Alanine (R01344, EC 2.6.1.21). Catalysed by D-alanine transaminase: AMEC673_10955.
L-Glutamine <=> D-Glutamine (R00579, EC 5.1.1.10). Catalysed by amino-acid racemase: AMEC673_19150.
D-Glutamine => D-Glutamate. D-Glutamine + H2O <=> D-Glutamate + Ammonia (R01579, EC 3.5.1.2). Catalysed by glutaminase: AMEC673_13340.
D-Glutamate => UDP-N-acetylmuramoyl-L-alanyl-D-glutamate. ATP + UDP-N-acetylmuramoyl-L-alanine + D-Glutamate <=> ADP + Orthophosphate + UDP-N-acetylmuramoyl-L-alanyl-D-glutamate (R02783, EC 6.3.2.9). Catalysed by UDP-N-acetylmuramoylalanine--D-glutamate ligase: AMEC673_14525.
L-Serine <=> D-Serine (R00589, EC 5.1.1.10). Catalysed by amino-acid racemase: AMEC673_19150.
L-Ornithine <=> D-Ornithine (R00672, EC 5.1.1.10). Catalysed by amino-acid racemase: AMEC673_19150.
D-Phenylalanine <=> Phenylpyruvate. D-Phenylalanine + 2-Oxoglutarate <=> Phenylpyruvate + D-Glutamate (R01582, EC 2.6.1.21). Catalysed by D-alanine transaminase: AMEC673_10955.
L-Cysteine <=> D-Cysteine (R00903, EC 5.1.1.10). Catalysed by amino-acid racemase: AMEC673_19150.
LL-2,6-Diaminoheptanedioate <=> meso-2,6-Diaminoheptanedioate (R02735, EC 5.1.1.7). Catalysed by diaminopimelate epimerase: dapF (AMEC673_00795).
meso-2,6-Diaminoheptanedioate => L-Lysine. meso-2,6-Diaminoheptanedioate <=> L-Lysine + CO2 (R00451, EC 4.1.1.20). Catalysed by diaminopimelate decarboxylase: AMEC673_00800.
L-Lysine <=> D-Lysine (R00460, EC 5.1.1.10). Catalysed by amino-acid racemase: AMEC673_19150.
D-Lysine => 6-Amino-2-oxohexanoate. D-Lysine + 2-Oxo acid <=> 6-Amino-2-oxohexanoate + D-Amino acid (R02851, EC 2.6.1.21). Catalysed by D-alanine transaminase: AMEC673_10955.
